Organism: Petunia axillaris
Source: MapMan bin assignment (PLAZA 5.0)

Catalytic component CRD1 (1):
Peaxi162Scf00003g05355

Scaffolding component LCAA (3):
Peaxi162Scf00293g00715, Peaxi162Scf00372g00716, Peaxi162Scf00372g00721

MapMan bin: Coenzyme metabolism > chlorophyll metabolism > chlorophyll biosynthesis > Mg-protoporphyrin IX monomethylester cyclase complex
Identifier: 7.13.1.3
Parent bin: Coenzyme metabolism > chlorophyll metabolism > chlorophyll biosynthesis
Child terms with annotated genes: Coenzyme metabolism > chlorophyll metabolism > chlorophyll biosynthesis > Mg-protoporphyrin IX monomethylester cyclase complex > catalytic component CRD1 (1); Coenzyme metabolism > chlorophyll metabolism > chlorophyll biosynthesis > Mg-protoporphyrin IX monomethylester cyclase complex > scaffolding component LCAA (3)
